# Exopolysaccharide biosynthesis - Candidatus Thiodictyon syntrophicum
KEGG pathway tsy00543
Organism: Candidatus Thiodictyon syntrophicum (Prokaryotes > Bacteria > other Gammaproteobacteria > Thiodictyon)
Derived from the reference map by orthology, which does not show that the pathway is active here.
Only part of this genome's gene assignments is listed here.
Class: Metabolism > Glycan biosynthesis and metabolism

Genes:
- THSYN_10710: serine O-acetyltransferase [K00640; EC 2.3.1.30]
- THSYN_26400: serine O-acetyltransferase [K00640; EC 2.3.1.30]
- THSYN_25240: hypothetical protein [K02851; EC 2.7.8.33, 2.7.8.35]
